# RNA processing > RNA 3'-end processing > mRNA polyadenylation

Organism: Oryza sativa Kitaake
Source: MapMan bin assignment (PLAZA 5.0)

RNA processing > RNA 3'-end processing > mRNA polyadenylation > poly(A) RNA polymerase activity (9):
OsKitaake07g280500, OsKitaake04g241200, OsKitaake06g135000, OsKitaake06g082200, OsKitaake01g294100, OsKitaake02g097000, OsKitaake06g186700, OsKitaake03g155200, OsKitaake02g339900

RNA processing > RNA 3'-end processing > mRNA polyadenylation > Cleavage and Polyadenylation Specificity Factor (CPSF) complex (11):
OsKitaake09g090800, OsKitaake12g049600, OsKitaake09g206200, OsKitaake01g473500, OsKitaake03g418300, OsKitaake06g252400, OsKitaake07g284500, OsKitaake03g321200, OsKitaake10g106600, OsKitaake04g055600, OsKitaake01g289000

RNA processing > RNA 3'-end processing > mRNA polyadenylation > Cleavage Stimulatory Factor (CstF) complex (4):
OsKitaake05g224700, OsKitaake11g052700, OsKitaake12g184400, OsKitaake03g343000

RNA processing > RNA 3'-end processing > mRNA polyadenylation > Cleavage Factor I (CF-Im) complex (4):
OsKitaake04g313900 OsKitaake08g144200 OsKitaake08g194600 OsKitaake09g137500

RNA processing > RNA 3'-end processing > mRNA polyadenylation > Cleavage Factor II (CF-IIm) complex (3):
OsKitaake02g090800, OsKitaake08g056300, OsKitaake09g203100

Identifier: 16.3.1
Parent bin: RNA processing > RNA 3'-end processing
Child terms with annotated genes: RNA processing > RNA 3'-end processing > mRNA polyadenylation > poly(A) RNA polymerase activity (9); RNA processing > RNA 3'-end processing > mRNA polyadenylation > Cleavage and Polyadenylation Specificity Factor (CPSF) complex (11); RNA processing > RNA 3'-end processing > mRNA polyadenylation > Cleavage Stimulatory Factor (CstF) complex (4); RNA processing > RNA 3'-end processing > mRNA polyadenylation > Cleavage Factor I (CF-Im) complex (4); RNA processing > RNA 3'-end processing > mRNA polyadenylation > Cleavage Factor II (CF-IIm) complex (3)
